UMP biosynthesis via salvage pathway in Oceanipulchritudo coccoides

Class: Pyrimidine metabolism. Proteins placed by automatic annotation (unreviewed entries).

Sub-pathway: UMP from uracil
Step 1 of 1: uracil phosphoribosyltransferase (EC 2.4.2.9). Genes: upp (G0Q06_00240, A0A6B2LY83)
  UMP + diphosphate = 5-phospho-alpha-D-ribose 1-diphosphate + uracil [RHEA:13017]
